Alanine, aspartate and glutamate metabolism - Bombyx mandarina (wild silkworm)
KEGG pathway bman00250
Organism: Bombyx mandarina (wild silkworm) (Eukaryotes > Animals > Insects > Lepidoptera)
Derived from the reference map by orthology, which does not show that the pathway is active here.
Class: Metabolism > Amino acid metabolism

[GABA (gamma-Aminobutyrate) shunt (module M00027, complete in this genome)]
Step 1: L-Glutamate => 4-Aminobutanoate. L-Glutamate <=> 4-Aminobutanoate + CO2 (R00261, EC 4.1.1.15). Catalysed by glutamate decarboxylase: Gad1 (114252603).
Step 2: 4-Aminobutanoate <=> Succinate semialdehyde. 4-Aminobutanoate + 2-Oxoglutarate <=> Succinate semialdehyde + L-Glutamate (R01648, EC 2.6.1.19). Catalysed by 4-aminobutyrate aminotransferase / (S)-3-amino-2-methylpropionate transaminase: Gabat (114251551).
Step 3: Succinate semialdehyde => Succinate. Succinate semialdehyde + NAD+ + H2O <=> Succinate + NADH + H+ (R00713, EC 1.2.1.24). Catalysed by succinate-semialdehyde dehydrogenase: Ssadh (114245588).

[Further reactions]
* L-Glutamate <=> Ammonia + 2-Oxoglutarate. L-Glutamate + NAD+ + H2O <=> 2-Oxoglutarate + Ammonia + NADH + H+ (R00243, EC 1.4.1.3). Catalysed by glutamate dehydrogenase (NAD(P)+): Gdh (114252091), 114253510.
* L-Glutamine + 2-Oxoglutarate => L-Glutamate. 2 L-Glutamate + NAD+ <=> L-Glutamine + 2-Oxoglutarate + NADH + H+ (R00093, EC 1.4.1.14). Catalysed by glutamate synthase (NADH): Gogat (114243002).
* L-Glutamate <=> Ammonia + 2-Oxoglutarate. L-Glutamate + NADP+ + H2O <=> 2-Oxoglutarate + Ammonia + NADPH + H+ (R00248, EC 1.4.1.3). Catalysed by glutamate dehydrogenase (NAD(P)+): Gdh, 114253510.
* L-Glutamate => L-Glutamine. ATP + L-Glutamate + Ammonia <=> ADP + Orthophosphate + L-Glutamine (R00253, EC 6.3.1.2). Catalysed by glutamine synthetase: 114245135, 114247410, 114247411.
* L-Glutamine => Ammonia + L-Glutamate. L-Glutamine + H2O <=> L-Glutamate + Ammonia (R00256, EC 3.5.1.2, 6.3.5.5). Catalysed by glutaminase: GLS (114250931); carbamoyl-phosphate synthase / aspartate carbamoyltransferase / dihydroorotase: rudimentary (114251567).
* L-Glutamine => Carbamoyl phosphate. 2 ATP + L-Glutamine + HCO3- + H2O <=> 2 ADP + Orthophosphate + L-Glutamate + Carbamoyl phosphate (R00575, EC 6.3.5.5). Catalysed by carbamoyl-phosphate synthase / aspartate carbamoyltransferase / dihydroorotase: rudimentary.
* L-Glutamine => D-Glucosamine 6-phosphate. L-Glutamine + D-Fructose 6-phosphate <=> L-Glutamate + D-Glucosamine 6-phosphate (R00768, EC 2.6.1.16). Catalysed by glutamine---fructose-6-phosphate transaminase (isomerizing): 114241624.
* L-Glutamine => 5-Phosphoribosylamine. 5-Phosphoribosylamine + Diphosphate + L-Glutamate <=> L-Glutamine + 5-Phospho-alpha-D-ribose 1-diphosphate + H2O (R01072, EC 2.4.2.14). Catalysed by amidophosphoribosyltransferase: 114242660.
* (S)-1-Pyrroline-5-carboxylate <=> L-Glutamate. (S)-1-Pyrroline-5-carboxylate + NAD+ + 2 H2O <=> L-Glutamate + NADH + H+ (R00707, EC 1.2.1.88). Catalysed by 1-pyrroline-5-carboxylate dehydrogenase: P5CDh1 (114250517).
* (S)-1-Pyrroline-5-carboxylate <=> L-Glutamate. (S)-1-Pyrroline-5-carboxylate + NADP+ + 2 H2O <=> L-Glutamate + NADPH + H+ (R00708, EC 1.2.1.88). Catalysed by 1-pyrroline-5-carboxylate dehydrogenase: P5CDh1.
* L-Alanine <=> Pyruvate. L-Alanine + 2-Oxoglutarate <=> Pyruvate + L-Glutamate (R00258, EC 2.6.1.2). Catalysed by alanine transaminase: 114239581, 114239582.
* L-Alanine => Pyruvate. L-Alanine + Glyoxylate <=> Pyruvate + Glycine (R00369, EC 2.6.1.44). Catalysed by alanine-glyoxylate transaminase / (R)-3-amino-2-methylpropionate-pyruvate transaminase: 114242185, 114242220, 114242265; alanine-glyoxylate transaminase / serine-glyoxylate transaminase / serine-pyruvate transaminase: Agxt (114248184).
* L-Aspartate <=> Oxaloacetate. L-Aspartate + 2-Oxoglutarate <=> Oxaloacetate + L-Glutamate (R00355, EC 2.6.1.1). Catalysed by aspartate aminotransferase, cytoplasmic: Got1 (114249957); aspartate aminotransferase, mitochondrial: Got2 (114246052).
* D-Aspartate => Oxaloacetate. D-Aspartate + H2O + Oxygen <=> Oxaloacetate + Ammonia + Hydrogen peroxide (R00359, EC 1.4.3.1). Catalysed by D-aspartate oxidase: Daao1 (114253444).
* L-Asparagine => L-Aspartate. L-Asparagine + H2O <=> L-Aspartate + Ammonia (R00485, EC 3.5.1.1). Catalysed by L-asparaginase / beta-aspartyl-peptidase: 114240703.
* L-Aspartate <=> L-Asparagine. ATP + L-Aspartate + L-Glutamine + H2O <=> AMP + Diphosphate + L-Asparagine + L-Glutamate (R00578, EC 6.3.5.4). Catalysed by asparagine synthase (glutamine-hydrolysing): AsnS (114245600).
* L-Aspartate => N6-(1,2-Dicarboxyethyl)-AMP. GTP + IMP + L-Aspartate <=> GDP + Orthophosphate + N6-(1,2-Dicarboxyethyl)-AMP (R01135, EC 6.3.4.4). Catalysed by adenylosuccinate synthase: Adss (114243958).
* N6-(1,2-Dicarboxyethyl)-AMP => Fumarate. N6-(1,2-Dicarboxyethyl)-AMP <=> Fumarate + AMP (R01083, EC 4.3.2.2). Catalysed by adenylosuccinate lyase: Adsl (114245361).
* L-Aspartate => N-Carbamoyl-L-aspartate. Carbamoyl phosphate + L-Aspartate <=> Orthophosphate + N-Carbamoyl-L-aspartate (R01397, EC 2.1.3.2). Catalysed by carbamoyl-phosphate synthase / aspartate carbamoyltransferase / dihydroorotase: rudimentary.
* L-Aspartate => N-(L-Arginino)succinate. ATP + L-Citrulline + L-Aspartate <=> AMP + Diphosphate + N-(L-Arginino)succinate (R01954, EC 6.3.4.5). Catalysed by argininosuccinate synthase: Ass (114245530), LOC114245533 (114245533).
* N-(L-Arginino)succinate => Fumarate. N-(L-Arginino)succinate <=> Fumarate + L-Arginine (R01086, EC 4.3.2.1). Catalysed by argininosuccinate lyase: Argl (114251718).

[Modules complete in this genome]
* GABA (gamma-Aminobutyrate) shunt (M00027)
